# RNA biosynthesis > RNA polymerase II-dependent transcription > transcription co-activation > MEDIATOR complex > tail module

Organism: Cenchrus purpureus
Source: MapMan bin assignment (PLAZA 5.0)

RNA biosynthesis > RNA polymerase II-dependent transcription > transcription co-activation > MEDIATOR complex > tail module > component MED2/MED29/MED32 (4):
- GWHGAORA039741
- GWHGAORA036295
- GWHGAORA004829
- GWHGAORA023373

RNA biosynthesis > RNA polymerase II-dependent transcription > transcription co-activation > MEDIATOR complex > tail module > component MED3/MED27 (2):
- GWHGAORA033098
- GWHGAORA041873

RNA biosynthesis > RNA polymerase II-dependent transcription > transcription co-activation > MEDIATOR complex > tail module > component MED5/MED24/MED33 (8):
- GWHGAORA047083
- GWHGAORA009244
- GWHGAORA037499
- GWHGAORA037502
- GWHGAORA005904
- GWHGAORA002560
- GWHGAORA049980
- GWHGAORA009247

RNA biosynthesis > RNA polymerase II-dependent transcription > transcription co-activation > MEDIATOR complex > tail module > component MED14 (2):
GWHGAORA002458, GWHGAORA008606

RNA biosynthesis > RNA polymerase II-dependent transcription > transcription co-activation > MEDIATOR complex > tail module > component MED15 (3):
- GWHGAORA012394
- GWHGAORA029826
- GWHGAORA037352

RNA biosynthesis > RNA polymerase II-dependent transcription > transcription co-activation > MEDIATOR complex > tail module > component MED16 (2):
GWHGAORA018480, GWHGAORA052140

RNA biosynthesis > RNA polymerase II-dependent transcription > transcription co-activation > MEDIATOR complex > tail module > component MED23 (3):
- GWHGAORA025160
- GWHGAORA025181
- GWHGAORA060628

Identifier: 15.3.4.4.3
Parent bin: RNA biosynthesis > RNA polymerase II-dependent transcription > transcription co-activation > MEDIATOR complex
Child terms with annotated genes: RNA biosynthesis > RNA polymerase II-dependent transcription > transcription co-activation > MEDIATOR complex > tail module > component MED2/MED29/MED32 (4); RNA biosynthesis > RNA polymerase II-dependent transcription > transcription co-activation > MEDIATOR complex > tail module > component MED3/MED27 (2); RNA biosynthesis > RNA polymerase II-dependent transcription > transcription co-activation > MEDIATOR complex > tail module > component MED5/MED24/MED33 (8); RNA biosynthesis > RNA polymerase II-dependent transcription > transcription co-activation > MEDIATOR complex > tail module > component MED14 (2); RNA biosynthesis > RNA polymerase II-dependent transcription > transcription co-activation > MEDIATOR complex > tail module > component MED15 (3); RNA biosynthesis > RNA polymerase II-dependent transcription > transcription co-activation > MEDIATOR complex > tail module > component MED16 (2); RNA biosynthesis > RNA polymerase II-dependent transcription > transcription co-activation > MEDIATOR complex > tail module > component MED23 (3)
